Phosphatidylglycerol biosynthesis in Aspergillus campestris IBT 28561

Class: Phospholipid metabolism. Proteins placed by automatic annotation (unreviewed entries).

Sub-pathway: phosphatidylglycerol from CDP-diacylglycerol
Step 1 of 2: CDP-diacylglycerol--glycerol-3-phosphate 1-phosphatidyltransferase (EC 2.7.8.5). Genes: P168DRAFT_303248 (A0A2I1D6F0)
  a CDP-1,2-diacyl-sn-glycerol + sn-glycerol 3-phosphate = a 1,2-diacyl-sn-glycero-3-phospho-(1'-sn-glycero-3'-phosphate) + CMP + H(+) [RHEA:12593]
